Lysine metabolism in Methylocapsa palsarum NE2
Subsystem of EMBL GEMs Methylocapsa palsarum NE2, a genome-scale metabolic model of Methylocapsa palsarum NE2. It holds 6 reactions and 4 genes.
The model file names no subsystems; reactions are grouped by the subsystem or pathway that their identifiers have in BiGG, VMH, KEGG or MetaCyc, so a group may be only a fragment of its pathway.

reaction | equation | compartment | EC | gene rule | PMID
Lysine oxygenase | L-Lysine + O2 => CO2 + H+ + H2O + 5-Aminopentanamide | cytosol | 1.13.12.2 | - | -
APENTAMAH | H2O + 5-Aminopentanamide => 5-Aminopentanoate + Ammonia | cytosol | 3.5.1.30 | - | -
5-aminopentanoate:2-oxoglutarate aminotransferase | 2-Oxoglutarate + 5-Aminopentanoate <=> L-Glutamate + 5-Oxopentanoate | cytosol | 2.6.1.48 | - | -
Glutarate-semialdehyde:NAD+ oxidoreductase | H2O + NAD+ + 5-Oxopentanoate => 2 H+ + NADH + Glutarate | cytosol | 1.2.1.20 | WP_012590813.1 or WP_091682532.1 | -
Glutaryl-CoA synthetase | ATP + CoA + Glutarate => ADP + Phosphate + Glutaryl-CoA | cytosol | 6.2.1.6 | WP_091682375.1 | -
Glutaryl-CoA dehydrogenase (citosol) | FAD + H+ + Glutaryl-CoA => Crotonoyl-CoA + CO2 + FADH2 | cytosol | 1.3.99.7 | WP_091679425.1 | -